# Protein modification > glycosylation > N-linked glycosylation > oligosaccharyl transferase (OST) complex > component OST1

Organism: Selaginella moellendorffii
Source: MapMan bin assignment (PLAZA 5.0)

Genes assigned to this bin (1):
- SMO200G0019

Identifier: 18.1.1.5.1
Parent bin: Protein modification > glycosylation > N-linked glycosylation > oligosaccharyl transferase (OST) complex
